Amino acids and related molecules in Mycoplasma imitans ATCC 51306
Subsystem of EMBL GEMs Mycoplasma imitans ATCC 51306, a genome-scale metabolic model of Mycoplasma imitans ATCC 51306. It holds 3 reactions and 1 gene.
The model file names no subsystems; reactions are grouped by the subsystem or pathway that their identifiers have in BiGG, VMH, KEGG or MetaCyc, so a group may be only a fragment of its pathway.

1. 5 deoxyribos 5 ylhomocysteinase, EC 4.4.1.21
   H2O + S-Ribosyl-L-homocysteine => L-Homocysteine + D-Ribose  (cytosol)

2. L methionine R oxide reductase  trdrd
   Reduced thioredoxin + L methionine R oxide => H2O + L-Methionine + Oxidized thioredoxin  (cytosol)
   Genes: WP_027122007.1

3. L methionine R oxide  H2O2
   Hydrogen peroxide + L-Methionine => H2O + L methionine R oxide  (cytosol)
   Genes: WP_027122007.1